glutaryl-CoA degradation

Organism: Sorghum bicolor
Source: SorghumCyc 1.0.1 (computationally predicted pathway/genome database)

Steps:
1. glutaryl-CoA + FAD => glutaconyl-CoA + FADH2 (GLUTARYL-COA-DEHYDROG-RXN)
   no enzyme is linked to this step in the database
2. glutaconyl-CoA => CO2 + crotonyl-CoA (EC 4.1.1.70; GLUTACONYL-COA-DECARBOXYLASE-RXN)
   no enzyme is linked to this step in the database
3. H2O + crotonyl-CoA => 3-hydroxybutyryl-CoA (EC 4.2.1.55; 3-HYDROXBUTYRYL-COA-DEHYDRATASE-RXN)
   enzyme: enoyl-CoA hydratase, encoded by Sb09g017970.1 (SB09G017970.1), Sb04g033140.1 (SB04G033140.1), Sb04g033130.1 (SB04G033130.1), Sb04g010370.1 (SB04G010370.1), Sb03g044410.1 (SB03G044410.1), Sb03g013790.3 (SB03G013790.3), Sb03g013790.2 (SB03G013790.2), Sb03g013790.1 (SB03G013790.1)
4. 3-hydroxybutyryl-CoA + NAD+ => acetoacetyl-CoA + NADH (EC 1.1.1.35; BHBDCLOS-RXN)
   enzyme: peroxisomal fatty acid beta-oxidation multifunctional protein, putative, expressed, encoded by Sb03g013790.1 (SB03G013790.1), Sb03g013790.2 (SB03G013790.2), Sb03g013790.3 (SB03G013790.3), Sb09g017970.1 (SB09G017970.1), Sb04g010370.1 (SB04G010370.1)
5. acetoacetyl-CoA + coenzyme A => 2 acetyl-CoA (EC 2.3.1.9; ACETYL-COA-ACETYLTRANSFER-RXN)
   enzyme: acetyl-CoA C-acetyltransferase, encoded by Sb08g023050.2 (SB08G023050.2), Sb08g023050.1 (SB08G023050.1), Sb01g033360.2 (SB01G033360.2), Sb01g033360.1 (SB01G033360.1)

Genes (12): Sb09g017970.1, Sb04g033140.1, Sb04g033130.1, Sb04g010370.1, Sb03g044410.1, Sb03g013790.3, Sb03g013790.2, Sb03g013790.1, Sb08g023050.2, Sb08g023050.1, Sb01g033360.2, Sb01g033360.1

Identifier: PWY-5177
Pathway class: Fatty Acid and Lipids Degradation
Linked pathways: glutaryl-CoA -> tryptophan degradation III (eukaryotic) -> lysine degradation II -> benzoyl-CoA degradation II (anaerobic) -> benzoyl-CoA degradation III (anaerobic)
Expected taxonomic range: Metazoa; Fungi; Bacteria
Evidence: computational
